DTTP biosynthesis in Algoriphagus chordae

Class: Pyrimidine metabolism. Proteins placed by automatic annotation (unreviewed entries).

Member: thymidylate synthase (EC 2.1.1.45). Genes: thyA (LV85_02051, A0A2W7SMF1)
  dUMP + (6R)-5,10-methylene-5,6,7,8-tetrahydrofolate = 7,8-dihydrofolate + dTMP [RHEA:12104]
